Pectin degradation in Mycosarcoma maydis

Class: Glycan metabolism. Proteins placed by automatic annotation (unreviewed entries).

Other members. Genes: UMAG_12233 (A0A0D1C3Z8)
